# Glutathione metabolism - Devosia salina
KEGG pathway dsal00480
Organism: Devosia salina (Prokaryotes > Bacteria > Alphaproteobacteria > Devosia)
Genes are placed on KEGG's reference pathway by orthology. The organism may not use every step.
Class: Metabolism > Metabolism of other amino acids

Glutathione biosynthesis, glutamate => glutathione (module M00118, complete in this genome)
1) L-Glutamate => gamma-L-Glutamyl-L-cysteine. ATP + L-Glutamate + L-Cysteine <=> ADP + Orthophosphate + gamma-L-Glutamyl-L-cysteine (R00894, EC 6.3.2.2). Catalysed by glutamate---cysteine ligase: K1X15_02900.
2) gamma-L-Glutamyl-L-cysteine => Glutathione. ATP + gamma-L-Glutamyl-L-cysteine + Glycine <=> ADP + Orthophosphate + Glutathione (R00497, EC 6.3.2.3). Catalysed by glutathione synthase: gshB (K1X15_20300).

Further reactions
* 5-Oxoproline => L-Glutamate. ATP + 5-Oxoproline + 2 H2O <=> ADP + Orthophosphate + L-Glutamate (R00251, EC 3.5.2.9). Catalysed by 5-oxoprolinase (ATP-hydrolysing) subunit A: K1X15_09040.
* NADPH + Glutathione disulfide => NADP+ + Glutathione. 2 Glutathione + NADP+ <=> Glutathione disulfide + NADPH + H+ (R00115, EC 1.8.1.7). Catalysed by glutathione reductase (NADPH): gor (K1X15_05350).
* Glutathione => Glutathione disulfide. Hydrogen peroxide + 2 Glutathione <=> Glutathione disulfide + 2 H2O (R00274, EC 1.11.1.9). Catalysed by glutathione peroxidase: K1X15_00295.
* Cys-Gly => Glycine + L-Cysteine. Cys-Gly + H2O <=> L-Cysteine + Glycine (R00899, EC 3.4.11.1, 3.4.11.2). Catalysed by leucyl aminopeptidase: K1X15_02060; aminopeptidase N: pepN (K1X15_05235).
* RX + Glutathione => R-S-Glutathione. RX + Glutathione <=> Halide + R-S-Glutathione (R03522, EC 2.5.1.18). Catalysed by glutathione S-transferase: K1X15_09280, K1X15_14510, K1X15_14670, K1X15_15230, K1X15_16380, K1X15_17705, K1X15_21040.
* R-S-Cysteinylglycine => S-Substituted L-cysteine + Glycine. R-S-Cysteinylglycine + H2O <=> S-Substituted L-cysteine + Glycine (R04951, EC 3.4.11.1, 3.4.11.2). Catalysed by leucyl aminopeptidase: K1X15_02060; aminopeptidase N: pepN.
* Glutathione <=> Cys-Gly + 5-Oxoproline (R11861, EC 4.3.2.7). Catalysed by glutathione-specific gamma-glutamylcyclotransferase: K1X15_17985, K1X15_18025, K1X15_01900.
* Glutathione => Glutathione disulfide. 2 Glutathione + ROOH <=> Glutathione disulfide + H2O + ROH (R12578, EC 1.11.1.27). Catalysed by glutaredoxin/glutathione-dependent peroxiredoxin: K1X15_03035.
* NADP+ => NADPH. Isocitrate + NADP+ <=> 2-Oxoglutarate + CO2 + NADPH + H+ (R00267, EC 1.1.1.42). Catalysed by isocitrate dehydrogenase: K1X15_11350.
* NADP+ => NADPH. 6-Phospho-D-gluconate + NADP+ <=> D-Ribulose 5-phosphate + CO2 + NADPH + H+ (R01528, EC 1.1.1.44). Catalysed by 6-phosphogluconate dehydrogenase: gndA (K1X15_10685).
* NADP+ => NADPH. beta-D-Glucose 6-phosphate + NADP+ <=> D-Glucono-1,5-lactone 6-phosphate + NADPH + H+ (R02736, EC 1.1.1.363, 1.1.1.49). Catalysed by glucose-6-phosphate 1-dehydrogenase: zwf (K1X15_02815).
* L-Ornithine => Putrescine. L-Ornithine <=> Putrescine + CO2 (R00670, EC 4.1.1.17). Catalysed by ornithine decarboxylase: K1X15_09430.

Modules complete in this genome
* Glutathione biosynthesis, glutamate => glutathione (M00118)
